Phosphatidylethanolamine biosynthesis in Loxia leucoptera

Class: Phospholipid metabolism. Proteins placed by automatic annotation (unreviewed entries).

Other members. Genes: Pisd (LOXLEU_R07856, A0A7K9G3X0), Pcyt2 (LOXLEU_R04769, A0A7K9GN78)
